S-adenosyl-L-methionine biosynthesis in Streptococcus periodonticum

Class: Amino-acid biosynthesis. Proteins placed by automatic annotation (unreviewed entries).

Sub-pathway: S-adenosyl-L-methionine from L-methionine
Step 1 of 1: methionine adenosyltransferase (EC 2.5.1.6). Genes: metK (EHW89_04080, A0A3S9MRD0)
  L-methionine + ATP + H2O = S-adenosyl-L-methionine + phosphate + diphosphate [RHEA:21080]

Not placed at a step:
Other members. Genes: EHW89_05725 (A0A3Q9EYN9)
